Urea cycle in Skermanella stibiiresistens SB22

Class: Nitrogen metabolism. Proteins placed by automatic annotation (unreviewed entries).

Sub-pathway: L-ornithine and urea from L-arginine
Step 1 of 1: arginase (EC 3.5.3.1). Genes: N825_08190 (W9GYF7)
  L-arginine + H2O = urea + L-ornithine [RHEA:20569]
